L-kynurenine degradation in Phytohabitans flavus

Class: Amino-acid degradation. Proteins placed by automatic annotation (unreviewed entries).

Sub-pathway: L-alanine and anthranilate from L-kynurenine
Step 1 of 1: kynureninase (EC 3.7.1.3). Genes: kynU (Pflav_027580, A0A6F8XRH5)
  3-hydroxy-L-kynurenine + H2O = 3-hydroxyanthranilate + L-alanine + H(+) [RHEA:25143]
  L-kynurenine + H2O = anthranilate + L-alanine + H(+) [RHEA:16813]
